Organism: Oryza longistaminata

Inferred computationally, by protein orthology, from the curated rice pathway; names of forms and residue numbers follow that pathway's proteins.

Steps (the source gives no order; links and order are inferred where one step's product is used by another):

(1) Formation of FDML1:FDML2 heterodimer
Reaction: KN539523.1_FG003 + KN539123.1_FG011 → FDML1:FDML2 heterodimer
Location: cytosol
Where:
  FDML1:FDML2 heterodimer = complex of KN539523.1_FG003, KN539123.1_FG011
Leads to: step 2

(2) Translocation of FDML1:FDML2 heterodimer
Reaction: FDML1:FDML2 heterodimer → FDML1:FDML2 heterodimer
Location: cytosol

(3) Formation of Hd3a:14-3-3protein heterotetramer
Reaction: 2 KN539040.1_FG002 + 2 KN538819.1_FG007 → Hd3a:GF14C heterotetramer
Location: cytosol
Where:
  Hd3a:GF14C heterotetramer = complex of 2 KN539040.1_FG002, 2 KN538819.1_FG007
Leads to: step 4

(4) Translocation of Hd3a:14-3-3 protein heterotetramer
Reaction: Hd3a:GF14C heterotetramer → Hd3a:GF14C heterotetramer
Location: cytosol

(5) Formation of MADS14:MADS15 heterodimer
Reaction: KN540608.1_FG001 + KN539027.1_FG005 → MADS14:MADS15 heterodimer
Location: nucleoplasm
Where:
  MADS14:MADS15 heterodimer = complex of KN540608.1_FG001, KN539027.1_FG005

(6) Formation of MADS1:MADS58 heterodimer
Reaction: KN539363.1_FG007 + KN538847.1_FG044 → MADS1:MADS58 heterodimer
Location: nucleoplasm
Where:
  MADS1:MADS58 heterodimer = complex of KN538847.1_FG044, KN539363.1_FG007

(7) Formation of MADS1:MADS13 heterodimer
Reaction: KN538823.1_FG032 + KN538847.1_FG044 → MADS1:MADS13 heterodimer
Location: nucleoplasm
Where:
  MADS1:MADS13 heterodimer = complex of KN538847.1_FG044, KN538823.1_FG032

(8) Formation of MADS1:MADS3 heterodimer
Reaction: KN538747.1_FG006 + KN538847.1_FG044 → MADS1:MADS3 heterodimer
Location: nucleoplasm
Where:
  MADS1:MADS3 heterodimer = complex of KN538847.1_FG044, KN538747.1_FG006

Genes (10): KN538747.1_FG006, KN538819.1_FG007, KN538823.1_FG032, KN538847.1_FG044, KN539027.1_FG005, KN539040.1_FG002, KN539123.1_FG011, KN539363.1_FG007, KN539523.1_FG003, KN540608.1_FG001

Pathway: Flower development
Plant Reactome R-OLO-9609102; GO: flower development (GO:0009908)

Parent pathway: Reproductive structure development